Organism: Chenopodium quinoa
Source: MapMan bin assignment (PLAZA 5.0)

Indole-3-pyruvic acid (IPyA) pathway (32):
- AUR62009350
- LOC110689917 (probable indole-3-pyruvate monooxygenase YUCCA5)
- AUR62034131
- AUR62010996
- LOC110687026 (indole-3-pyruvate monooxygenase YUCCA6-like)
- AUR62012227
- LOC110726192 (probable indole-3-pyruvate monooxygenase YUCCA10)
- LOC110692493 (probable indole-3-pyruvate monooxygenase YUCCA5)
- AUR62028746
- LOC110699456 (probable indole-3-pyruvate monooxygenase YUCCA10)
- LOC110685623 (probable indole-3-pyruvate monooxygenase YUCCA10)
- AUR62008169
- LOC110732167 (probable indole-3-pyruvate monooxygenase YUCCA3)
- AUR62012241
- LOC110694583 (probable indole-3-pyruvate monooxygenase YUCCA10)
- AUR62041319
- LOC110728056 (probable indole-3-pyruvate monooxygenase YUCCA5)
- AUR62012242
- LOC110697822 (probable indole-3-pyruvate monooxygenase YUCCA10)
- LOC110699682 (probable indole-3-pyruvate monooxygenase YUCCA10)
- AUR62021506
- LOC110699416 (probable indole-3-pyruvate monooxygenase YUCCA10)
- LOC110686242 (probable indole-3-pyruvate monooxygenase YUCCA7)
- LOC110727346 (probable indole-3-pyruvate monooxygenase YUCCA3)
- AUR62032364
- AUR62023030
- LOC110738918 (probable indole-3-pyruvate monooxygenase YUCCA10)
- AUR62029476
- LOC110709967 (probable indole-3-pyruvate monooxygenase YUCCA10)
- LOC110699457 (probable indole-3-pyruvate monooxygenase YUCCA10)
- AUR62035364
- AUR62024856

Indole-3-acetamide (IAM) pathway (2):
LOC110736932, AUR62005131

MapMan bin: Phytohormone action > auxin > biosynthesis
Identifier: 11.2.1
Parent bin: Phytohormone action > auxin
Child terms with annotated genes: Phytohormone action > auxin > biosynthesis > indole-3-pyruvic acid (IPyA) pathway (32); Phytohormone action > auxin > biosynthesis > indole-3-acetamide (IAM) pathway (2)
